Organism: Actinomyces marmotae. Proteins placed by automatic annotation (unreviewed entries).

Sub-pathway: D-alanine from L-alanine
Step 1 of 1: alanine racemase (EC 5.1.1.1). Genes: HPC72_02560 (A0A6M8B791)
  L-alanine = D-alanine [RHEA:20249]

Pathway: D-alanine biosynthesis (amino-acid biosynthesis) in Actinomyces marmotae.
